MapMan bin: Cell cycle > regulation > cyclins
Species: Chondrus crispus
Database: MapMan bin assignment (Mercator4 X4, Ensembl Plants 39)
Identifier: 13.1.1
Parent bin: Cell cycle > regulation
Child terms with annotated genes: Cell cycle > regulation > cyclins > CYCC-type cyclin (1); Cell cycle > regulation > cyclins > CYCP-type cyclin (2)

Cell cycle > regulation > cyclins > CYCC-type cyclin (1):
CHC_T00008701001

Cell cycle > regulation > cyclins > CYCP-type cyclin (2):
CHC_T00000376001, CHC_T00006417001
